Organism: Vanilla planifolia
Source: MapMan bin assignment (PLAZA 5.0)

Genes assigned to this bin (5):
HPP92_012054, HPP92_016809, HPP92_013083, HPP92_013894, HPP92_016816

MapMan bin: Protein biosynthesis > translation elongation > eEF1 aminoacyl-tRNA binding factor activity > aminoacyl-tRNA binding factor (eEF1A)
Identifier: 17.5.1.1
Parent bin: Protein biosynthesis > translation elongation > eEF1 aminoacyl-tRNA binding factor activity
